Organism: Chlamydomonas reinhardtii
Source: MapMan bin assignment (MapMan 3, JGI v5.5)

Genes assigned to this bin (1):
- CHLRE_12g484150v5 (uncharacterized protein)

MapMan bin: "misc > acid and other phosphatases;metal handling > binding, chelation and storage"
Parent bin: "misc > acid and other phosphatases;metal handling
